# Exopolysaccharide biosynthesis - Guyparkeria halophila
KEGG pathway ghl00543
Organism: Guyparkeria halophila (Prokaryotes > Bacteria > other Gammaproteobacteria > Guyparkeria)
Derived from the reference map by orthology, which does not show that the pathway is active here.
Class: Metabolism > Glycan biosynthesis and metabolism

[Genes]
- cysE (GM160_00415): serine O-acetyltransferase [K00640; EC 2.3.1.30]
